Peptidoglycan biosynthesis in Pectobacterium carotovorum subsp. carotovorum PC1

Class: Cell wall biogenesis. Proteins placed by automatic annotation (unreviewed entries).

Member: UDP-N-acetylmuramate dehydrogenase (EC 1.3.1.98). Genes: murB (PC1_0194, C6DHQ4)
  UDP-N-acetyl-alpha-D-muramate + NADP(+) = UDP-N-acetyl-3-O-(1-carboxyvinyl)-alpha-D-glucosamine + NADPH + H(+) [RHEA:12248]
Member: UDP-N-acetylmuramoyl-L-alanine--D-glutamate ligase (EC 6.3.2.9). Genes: murD (PC1_3594, C6DEU5)
  UDP-N-acetyl-alpha-D-muramoyl-L-alanine + D-glutamate + ATP = UDP-N-acetyl-alpha-D-muramoyl-L-alanyl-D-glutamate + ADP + phosphate + H(+) [RHEA:16429]
Member: UDP-N-acetylmuramoyl-L-alanyl-D-glutamate--2,6-diaminopimelate ligase (EC 6.3.2.13). Genes: murE (PC1_3597, C6DEU8)
  UDP-N-acetyl-alpha-D-muramoyl-L-alanyl-D-glutamate + meso-2,6-diaminopimelate + ATP = UDP-N-acetyl-alpha-D-muramoyl-L-alanyl-gamma-D-glutamyl-meso-2,6-diaminopimelate + ADP + phosphate + H(+) [RHEA:23676]
Member: peptidoglycan glycosyltransferase (EC 2.4.99.28). Genes: mrdB (PC1_1180, C6DBW1), PC1_3110 (C6DC39), ftsW (PC1_3593, C6DEU4), PC1_3889 (C6DGE1)
  [GlcNAc-(1->4)-Mur2Ac(oyl-L-Ala-gamma-D-Glu-L-Lys-D-Ala-D-Ala)](n)-di-trans,octa-cis-undecaprenyl diphosphate + beta-D-GlcNAc-(1->4)-Mur2Ac(oyl-L-Ala-gamma-D-Glu-L-Lys-D-Ala-D-Ala)-di-trans,octa-cis-undecaprenyl diphosphate = [GlcNAc-(1->4)-Mur2Ac(oyl-L-Ala-gamma-D-Glu-L-Lys-D-Ala-D-Ala)](n+1)-di-trans,octa-cis-undecaprenyl diphosphate + di-trans,octa-cis-undecaprenyl diphosphate + H(+) [RHEA:23708]
Member: UDP-N-acetylmuramoyl-tripeptide--D-alanyl-D-alanine ligase (EC 6.3.2.10). Genes: murF (PC1_3596, C6DEU7)
  D-alanyl-D-alanine + UDP-N-acetyl-alpha-D-muramoyl-L-alanyl-gamma-D-glutamyl-meso-2,6-diaminopimelate + ATP = UDP-N-acetyl-alpha-D-muramoyl-L-alanyl-gamma-D-glutamyl-meso-2,6-diaminopimeloyl-D-alanyl-D-alanine + ADP + phosphate + H(+) [RHEA:28374]
Other members. Genes: PC1_0695 (C6D942), PC1_1178 (C6DBV9), mrdA (PC1_1181, C6DBW2), PC1_3294 (C6DCY5), PC1_1683 (C6DEN9), ftsI (PC1_3598, C6DEU9), PC1_1780 (C6DFB2), murJ (PC1_1806, C6DFD8), ftsI (PC1_2124, C6DHZ1), PC1_2444 (C6DK92)
